Aromatic amino acid biosynthesis in Thermoclostridium stercorarium sub stercorarium DSM 8532

Genome GCF_000331995.1 (Clostridia); 18 of 23 orthologous groups present.

- AroGA, 3-deoxy-D-arabino-heptulosonate 7-phosphate (DAHP) synthase (COG2876; EC 2.5.1.54): CST_RS06105 (WP_015358967.1, 339 aa)
  D-erythrose 4-phosphate + phosphoenolpyruvate + H2O = 7-phospho-2-dehydro-3-deoxy-D-arabino-heptonate + phosphate
- AroB, 3-dehydroquinate synthetase (COG0337; EC 4.2.3.4): CST_RS06110 (WP_015358968.1, 357 aa)
  7-phospho-2-dehydro-3-deoxy-D-arabino-heptonate = 3-dehydroquinate + phosphate
- AroQ, 3-dehydroquinate dehydratase (COG0757; EC 4.2.1.10): CST_RS02465 (WP_015358242.1, 142 aa)
  3-dehydroquinate = 3-dehydroshikimate + H2O
- AroE, Shikimate 5-dehydrogenase (COG0169; EC 1.1.1.25): CST_RS06025 (WP_015358952.1, 295 aa), CST_RS06130 (WP_015358972.1, 267 aa)
  shikimate + NADP(+) = 3-dehydroshikimate + NADPH + H(+)
- AroK, Shikimate kinase (COG0703; EC 2.7.1.71): CST_RS06135 (WP_015358973.1, 169 aa)
  shikimate + ATP = 3-phosphoshikimate + ADP + H(+)
- AroA, 5-enolpyruvylshikimate-3-phosphate synthase (COG0128; EC 2.5.1.19): CST_RS06115 (WP_015358969.1, 432 aa)
  3-phosphoshikimate + phosphoenolpyruvate = 5-O-(1-carboxyvinyl)-3-phosphoshikimate + phosphate
- AroC, Chorismate synthase (COG0082; EC 4.2.3.5): CST_RS06120 (WP_034842399.1, 368 aa)
  5-O-(1-carboxyvinyl)-3-phosphoshikimate = chorismate + phosphate
- PheA, Chorismate mutase (COG1605; EC 5.4.99.5): CST_RS06125 (WP_015358971.1, 381 aa)
  chorismate = prephenate
- PheA2, Prephenate dehydratase (COG0077; EC 4.2.1.51): CST_RS06125 (WP_015358971.1, 381 aa)
  prephenate + H(+) = 3-phenylpyruvate + CO2 + H2O
- TyrA, Prephenate dehydrogenase (COG0287; EC 1.3.1.12): CST_RS10875 (WP_015359959.1, 367 aa)
  prephenate + NAD(+) = 3-(4-hydroxyphenyl)pyruvate + CO2 + NADH
- TrpE, Anthranilate/para-aminobenzoate synthases component I (COG0147): CST_RS09450 (WP_015359671.1, 484 aa)
- PabA, Anthranilate/para-aminobenzoate synthase component II (glutamine amidotransferase) (COG0512): CST_RS09445 (WP_015359670.1, 194 aa)
- TrpD, Anthranilate phosphoribosyltransferase glycosyltransferase domain (COG0547; EC 2.4.2.18): CST_RS09440 (WP_015359669.1, 336 aa)
  N-(5-phospho-beta-D-ribosyl)anthranilate + diphosphate = 5-phospho-alpha-D-ribose 1-diphosphate + anthranilate
- TrpF, Phosphoribosylanthranilate isomerase (COG0135; EC 5.3.1.24): CST_RS09430 (WP_015359667.1, 204 aa)
  N-(5-phospho-beta-D-ribosyl)anthranilate = 1-(2-carboxyphenylamino)-1-deoxy-D-ribulose 5-phosphate
- TrpC, Indole-3-glycerol phosphate synthase (COG0134; EC 4.1.1.48): CST_RS09435 (WP_015359668.1, 274 aa)
  1-(2-carboxyphenylamino)-1-deoxy-D-ribulose 5-phosphate + H(+) = (1S,2R)-1-C-(indol-3-yl)glycerol 3-phosphate + CO2 + H2O
- TrpA, Tryptophan synthase alpha chain (COG0159; EC 4.2.1.20): CST_RS09420 (WP_015359665.1, 261 aa)
  (1S,2R)-1-C-(indol-3-yl)glycerol 3-phosphate + L-serine = D-glyceraldehyde 3-phosphate + L-tryptophan + H2O
- TrpB, Tryptophan synthase beta chain (COG0133; EC 4.2.1.20): CST_RS09425 (WP_015359666.1, 394 aa)
  (1S,2R)-1-C-(indol-3-yl)glycerol 3-phosphate + L-serine = D-glyceraldehyde 3-phosphate + L-tryptophan + H2O
- TrpB2, Predicted alternative tryptophan synthase beta-subunit (paralog of TrpB) (COG1350; EC 4.2.1.20): CST_RS09610 (WP_015359709.1, 456 aa)
  (1S,2R)-1-C-(indol-3-yl)glycerol 3-phosphate + L-serine = D-glyceraldehyde 3-phosphate + L-tryptophan + H2O
Not found in this genome: AroG1 (COG0722), AroG2 (COG3200), AroD (COG0710), AroK2 (COG1685), AroH (COG4401)
